2070688.3 (emmamglass/ProbioticsAndWomensHealth): D-Glutamine and D-glutamate metabolism
Organism: Rubneribacter badeniensis
3 reactions and 4 genes.
The model file names no subsystems; reactions are grouped by the subsystem or pathway that their identifiers have in BiGG, VMH, KEGG or MetaCyc, so a group may be only a fragment of its pathway.
Identifiers like ndk:I601_2734 are KEGG genes, often of other species, which seem to stand in for this genome's matching genes.

1. UDP-N-acetylmuramate:L-alanine ligase (ADP-forming), EC 6.3.2.8
   ATP + L-Alanine + UDP-MurNAc -> UDP-N-acetylmuramoyl-L-alanine + ADP + Phosphate + H+  (cytosol)
   Genes: ndk:I601_2734 or ele:Elen_2094

2. UDP-N-acetylmuramoyl-L-alanine:D-glutamate ligase(ADP-forming), EC 6.3.2.9
   UDP-N-acetylmuramoyl-L-alanine + ATP + D-Glutamate -> UDP-N-acetylmuramoyl-L-alanyl-D-glutamate + ADP + Phosphate + H+  (cytosol)
   Genes: ele:Elen_2097

3. Glutamate Racemase, EC 5.1.1.3
   L-Glutamate <-> D-Glutamate  (cytosol)
   Genes: gpa:GPA_03040

Genes: ndk:I601_2734, ele:Elen_2094, gpa:GPA_03040, ele:Elen_2097